Organism: Solanum tuberosum
Source: PlantRegMap
Method: promoter scan with the factor's binding motif, no further support

Genes with the motif in their promoter (999):
PGSC0003DMG401009543, PGSC0003DMG400045368, PGSC0003DMG400013655, PGSC0003DMG400036242, PGSC0003DMG400018842, PGSC0003DMG400044383, PGSC0003DMG402026447, PGSC0003DMG400020706, PGSC0003DMG400028038, PGSC0003DMG400030429, PGSC0003DMG400027171, PGSC0003DMG400017562, PGSC0003DMG400047076, PGSC0003DMG400013311, PGSC0003DMG400029797, PGSC0003DMG400013973, PGSC0003DMG400039954, PGSC0003DMG400021801, PGSC0003DMG400012341, PGSC0003DMG400001600, PGSC0003DMG400008850, PGSC0003DMG400043502, PGSC0003DMG400018665, PGSC0003DMG400035250, PGSC0003DMG400026343,
PGSC0003DMG400006485, PGSC0003DMG400044126, PGSC0003DMG400039931, PGSC0003DMG400001764, PGSC0003DMG400018990, PGSC0003DMG400016281, PGSC0003DMG400008124, PGSC0003DMG400010742, PGSC0003DMG402010449, PGSC0003DMG400014736, PGSC0003DMG400000167, PGSC0003DMG400032778, PGSC0003DMG400008817, PGSC0003DMG400018605, PGSC0003DMG402000528, PGSC0003DMG400021807, PGSC0003DMG400037062, PGSC0003DMG400031374, PGSC0003DMG400037878, PGSC0003DMG400046396, PGSC0003DMG400041278, PGSC0003DMG400034369, PGSC0003DMG400018429, PGSC0003DMG400014365, PGSC0003DMG400033048,
PGSC0003DMG400035161, PGSC0003DMG400018356, PGSC0003DMG400015245, PGSC0003DMG400030707, PGSC0003DMG400046890, PGSC0003DMG400008574, PGSC0003DMG400001496, PGSC0003DMG400018492, PGSC0003DMG400026613, PGSC0003DMG400046818, PGSC0003DMG400038790, PGSC0003DMG400038238, PGSC0003DMG400015872, PGSC0003DMG400021258, PGSC0003DMG400018566, PGSC0003DMG400022196, PGSC0003DMG400010350, PGSC0003DMG400042114, PGSC0003DMG400008499, PGSC0003DMG402025647, PGSC0003DMG400001361, PGSC0003DMG400027287, PGSC0003DMG400038944, PGSC0003DMG400007282, PGSC0003DMG400013346,
PGSC0003DMG401002553, PGSC0003DMG400029305, PGSC0003DMG400002633, PGSC0003DMG400007431, PGSC0003DMG400027682, PGSC0003DMG400005793, PGSC0003DMG400008869, PGSC0003DMG400041130, PGSC0003DMG400008142, PGSC0003DMG402011202, PGSC0003DMG400047284, PGSC0003DMG401013065, PGSC0003DMG400025776, PGSC0003DMG401005827, PGSC0003DMG400032195, PGSC0003DMG400035149, PGSC0003DMG400039595, PGSC0003DMG400034745, PGSC0003DMG400045651, PGSC0003DMG400004055, PGSC0003DMG400007557, PGSC0003DMG400025894, PGSC0003DMG400020513, PGSC0003DMG400016200, PGSC0003DMG400026611,
PGSC0003DMG400015736, PGSC0003DMG400009982, PGSC0003DMG400043047, PGSC0003DMG401002349, PGSC0003DMG400023059, PGSC0003DMG400028735, PGSC0003DMG400009501, PGSC0003DMG400026941, PGSC0003DMG401004281, PGSC0003DMG400001847, PGSC0003DMG400044163, PGSC0003DMG400041191, PGSC0003DMG400008104, PGSC0003DMG400004986, PGSC0003DMG400034436, PGSC0003DMG400007068, PGSC0003DMG400006094, PGSC0003DMG400026989, PGSC0003DMG400034871, PGSC0003DMG400039770, PGSC0003DMG400007133, PGSC0003DMG400041979, PGSC0003DMG400040755, PGSC0003DMG400045308, PGSC0003DMG400046785,
PGSC0003DMG400026477, PGSC0003DMG400019653, PGSC0003DMG400002015, PGSC0003DMG400037128, PGSC0003DMG400025996, PGSC0003DMG400023930, PGSC0003DMG400037794, PGSC0003DMG400034905, PGSC0003DMG400046001, PGSC0003DMG400043036, PGSC0003DMG400006348, PGSC0003DMG400006853, PGSC0003DMG400028630, PGSC0003DMG400026163, PGSC0003DMG400017891, PGSC0003DMG400028662, PGSC0003DMG400011143, PGSC0003DMG400045646, PGSC0003DMG400020088, PGSC0003DMG400015370, PGSC0003DMG400018854, PGSC0003DMG400008547, PGSC0003DMG400020812, PGSC0003DMG400009398, PGSC0003DMG400041679,
PGSC0003DMG400045412, PGSC0003DMG400034122, PGSC0003DMG400041786, PGSC0003DMG400046448, PGSC0003DMG400031042, PGSC0003DMG400001530, PGSC0003DMG400023216, PGSC0003DMG400010504, PGSC0003DMG400010961, PGSC0003DMG400039297, PGSC0003DMG400021378, PGSC0003DMG402011368, PGSC0003DMG400014555, PGSC0003DMG400044221, PGSC0003DMG400002831, PGSC0003DMG400040134, PGSC0003DMG400007184, PGSC0003DMG400035313, PGSC0003DMG400000993, PGSC0003DMG400037576, PGSC0003DMG402022702, PGSC0003DMG400011114, PGSC0003DMG400034493, PGSC0003DMG400046375, PGSC0003DMG400039322,
PGSC0003DMG400021628, PGSC0003DMG400020821, PGSC0003DMG400001186, PGSC0003DMG400022349, PGSC0003DMG400000806, PGSC0003DMG400021255, PGSC0003DMG400018784, PGSC0003DMG400043279, PGSC0003DMG400010741, PGSC0003DMG400029774, PGSC0003DMG400030209, PGSC0003DMG400035504, PGSC0003DMG400001094, PGSC0003DMG400004699, PGSC0003DMG400028866, PGSC0003DMG400042354, PGSC0003DMG400028637, PGSC0003DMG400030558, PGSC0003DMG400036441, PGSC0003DMG400028355, PGSC0003DMG400019924, PGSC0003DMG400011369, PGSC0003DMG400002375, PGSC0003DMG400020682, PGSC0003DMG400044853,
PGSC0003DMG400001367, PGSC0003DMG400035873, PGSC0003DMG400023536, PGSC0003DMG400003006, PGSC0003DMG400011732, PGSC0003DMG400041904, PGSC0003DMG402028683, PGSC0003DMG400044306, PGSC0003DMG400035594, PGSC0003DMG400014907, PGSC0003DMG400023568, PGSC0003DMG400023033, PGSC0003DMG400035800, PGSC0003DMG400031842, PGSC0003DMG400034711, PGSC0003DMG400009310, PGSC0003DMG400028373, PGSC0003DMG400024803, PGSC0003DMG400014182, PGSC0003DMG400046169, PGSC0003DMG400031786, PGSC0003DMG400035105, PGSC0003DMG400022254, PGSC0003DMG400043792, PGSC0003DMG400047005,
PGSC0003DMG400005849, PGSC0003DMG400010062, PGSC0003DMG400002729, PGSC0003DMG400004247, PGSC0003DMG402014514, PGSC0003DMG400036464, PGSC0003DMG400037446, PGSC0003DMG400005017, PGSC0003DMG400042869, PGSC0003DMG400040905, PGSC0003DMG400006104, PGSC0003DMG400040895, PGSC0003DMG401026390, PGSC0003DMG400014406, PGSC0003DMG400022467, PGSC0003DMG400022192, PGSC0003DMG400016165, PGSC0003DMG400001097, PGSC0003DMG400006160, PGSC0003DMG400044539, PGSC0003DMG400045265, PGSC0003DMG400005324, PGSC0003DMG400040554, PGSC0003DMG400045817, PGSC0003DMG400022796,
PGSC0003DMG400042805, PGSC0003DMG400041135, PGSC0003DMG400003569, PGSC0003DMG400030853, PGSC0003DMG400022655, PGSC0003DMG400002039, PGSC0003DMG401023845, PGSC0003DMG400031139, PGSC0003DMG401029961, PGSC0003DMG400006632, PGSC0003DMG400034404, PGSC0003DMG402033880, PGSC0003DMG400047084, PGSC0003DMG400014276, PGSC0003DMG400041921, PGSC0003DMG400042095, PGSC0003DMG401025508, PGSC0003DMG400023074, PGSC0003DMG400009128, PGSC0003DMG400019158, PGSC0003DMG400026283, PGSC0003DMG400001329, PGSC0003DMG400008123, PGSC0003DMG400044868, PGSC0003DMG400005432,
PGSC0003DMG400015601, PGSC0003DMG400023525, PGSC0003DMG400035894, PGSC0003DMG400036734, PGSC0003DMG400026583, PGSC0003DMG400006633, PGSC0003DMG400000388, PGSC0003DMG400044532, PGSC0003DMG400004348, PGSC0003DMG400008591, PGSC0003DMG400016785, PGSC0003DMG400016004, PGSC0003DMG400034950, PGSC0003DMG400042867, PGSC0003DMG400019243, PGSC0003DMG400016880, PGSC0003DMG401025788, PGSC0003DMG401019261, PGSC0003DMG401006195, PGSC0003DMG400043337, PGSC0003DMG400017527, PGSC0003DMG400021912, PGSC0003DMG400004895, PGSC0003DMG402017980, PGSC0003DMG400004662,
PGSC0003DMG400025384, PGSC0003DMG400027508, PGSC0003DMG400012174, PGSC0003DMG400000112, PGSC0003DMG402030729, PGSC0003DMG400016538, PGSC0003DMG400006241, PGSC0003DMG401014514, PGSC0003DMG400045709, PGSC0003DMG400016403, PGSC0003DMG400034997, PGSC0003DMG400008867, PGSC0003DMG400046587, PGSC0003DMG400041423, PGSC0003DMG400005176, PGSC0003DMG400019871, PGSC0003DMG400025527, PGSC0003DMG400018919, PGSC0003DMG400007232, PGSC0003DMG400012349, PGSC0003DMG400038012, PGSC0003DMG400022186, PGSC0003DMG400035853, PGSC0003DMG400029851, PGSC0003DMG400024811,
PGSC0003DMG400003035, PGSC0003DMG402019061, PGSC0003DMG400002243, PGSC0003DMG400045831, PGSC0003DMG400038202, PGSC0003DMG400024933, PGSC0003DMG400006969, PGSC0003DMG400017589, PGSC0003DMG400020009, PGSC0003DMG400021711, PGSC0003DMG400017433, PGSC0003DMG400022160, PGSC0003DMG400002752, PGSC0003DMG400003962, PGSC0003DMG400000036, PGSC0003DMG400039746, PGSC0003DMG400046143, PGSC0003DMG400034960, PGSC0003DMG400000765, PGSC0003DMG400001455, PGSC0003DMG400045009, PGSC0003DMG400003291, PGSC0003DMG400037513, PGSC0003DMG400038263, PGSC0003DMG400039098,
PGSC0003DMG400004844, PGSC0003DMG400024263, PGSC0003DMG400030721, PGSC0003DMG400045246, PGSC0003DMG400011194, PGSC0003DMG400045495, PGSC0003DMG400040240, PGSC0003DMG400038559, PGSC0003DMG400021279, PGSC0003DMG400018194, PGSC0003DMG400024650, PGSC0003DMG400001792, PGSC0003DMG400023609, PGSC0003DMG400004722, PGSC0003DMG403015244, PGSC0003DMG400008598, PGSC0003DMG400039518, PGSC0003DMG400035827, PGSC0003DMG400003257, PGSC0003DMG400029273, PGSC0003DMG400042700, PGSC0003DMG400040341, PGSC0003DMG400026183, PGSC0003DMG400029965, PGSC0003DMG400009656,
PGSC0003DMG400006486, PGSC0003DMG400034882, PGSC0003DMG400031151, PGSC0003DMG400005773, PGSC0003DMG400032276, PGSC0003DMG400037452, PGSC0003DMG400007145, PGSC0003DMG402029961, PGSC0003DMG400038893, PGSC0003DMG401014790, PGSC0003DMG402008996, PGSC0003DMG400014407, PGSC0003DMG400039133, PGSC0003DMG400003269, PGSC0003DMG400020802, PGSC0003DMG400012785, PGSC0003DMG400018087, PGSC0003DMG400013692, PGSC0003DMG400024021, PGSC0003DMG400000904, PGSC0003DMG400021922, PGSC0003DMG400005269, PGSC0003DMG400042603, PGSC0003DMG402019891, PGSC0003DMG400023512,
PGSC0003DMG401027256, PGSC0003DMG400046041, PGSC0003DMG400002225, PGSC0003DMG400025008, PGSC0003DMG400008488, PGSC0003DMG400001297, PGSC0003DMG400014253, PGSC0003DMG400028318, PGSC0003DMG400019028, PGSC0003DMG400008215, PGSC0003DMG400011328, PGSC0003DMG400000749, PGSC0003DMG400046489, PGSC0003DMG400019058, PGSC0003DMG400046678, PGSC0003DMG400047113, PGSC0003DMG401019086, PGSC0003DMG400008981, PGSC0003DMG400038416, PGSC0003DMG400005913, PGSC0003DMG400021990, PGSC0003DMG400038189, PGSC0003DMG400044436, PGSC0003DMG401018005, PGSC0003DMG400024450,
PGSC0003DMG400025862, PGSC0003DMG400044524, PGSC0003DMG400017643, PGSC0003DMG400011740, PGSC0003DMG400001813, PGSC0003DMG400010186, PGSC0003DMG400038713, PGSC0003DMG400026532, PGSC0003DMG400027373, PGSC0003DMG400044884, PGSC0003DMG400041682, PGSC0003DMG401002701, PGSC0003DMG400005677, PGSC0003DMG400014922, PGSC0003DMG400018500, PGSC0003DMG400046701, PGSC0003DMG400008620, PGSC0003DMG400009158, PGSC0003DMG400037060, PGSC0003DMG400020592, PGSC0003DMG400037540, PGSC0003DMG400029290, PGSC0003DMG400042925, PGSC0003DMG400027891, PGSC0003DMG400000350,
PGSC0003DMG400009533, PGSC0003DMG400016673, PGSC0003DMG400007194, PGSC0003DMG400017517, PGSC0003DMG400020922, PGSC0003DMG400015480, PGSC0003DMG401025960, PGSC0003DMG400045512, PGSC0003DMG400039949, PGSC0003DMG400022915, PGSC0003DMG400009802, PGSC0003DMG400011606, PGSC0003DMG400046782, PGSC0003DMG400021363, PGSC0003DMG400025977, PGSC0003DMG400036227, PGSC0003DMG400041038, PGSC0003DMG400015112, PGSC0003DMG400030733, PGSC0003DMG400014965, PGSC0003DMG400044873, PGSC0003DMG400016446, PGSC0003DMG400046210, PGSC0003DMG400015612, PGSC0003DMG400029524,
PGSC0003DMG400038674, PGSC0003DMG400030760, PGSC0003DMG400014420, PGSC0003DMG400026476, PGSC0003DMG400032205, PGSC0003DMG400002014, PGSC0003DMG400015724, PGSC0003DMG400042392, PGSC0003DMG400020829, PGSC0003DMG400021443, PGSC0003DMG400037844, PGSC0003DMG400041467, PGSC0003DMG400023528, PGSC0003DMG400025276, PGSC0003DMG400021008, PGSC0003DMG400017543, PGSC0003DMG400026346, PGSC0003DMG400012740, PGSC0003DMG400016525, PGSC0003DMG400035490, PGSC0003DMG400046455, PGSC0003DMG400023037, PGSC0003DMG400006460, PGSC0003DMG400028502, PGSC0003DMG400027805,
PGSC0003DMG400021329, PGSC0003DMG401008890, PGSC0003DMG400013121, PGSC0003DMG400024220, PGSC0003DMG400038764, PGSC0003DMG400039277, PGSC0003DMG400021606, PGSC0003DMG400034331, PGSC0003DMG400022304, PGSC0003DMG400035016, PGSC0003DMG401011138, PGSC0003DMG400020868, PGSC0003DMG400036148, PGSC0003DMG400042053, PGSC0003DMG400016634, PGSC0003DMG400044903, PGSC0003DMG400021333, PGSC0003DMG400028137, PGSC0003DMG400045008, PGSC0003DMG400020319, PGSC0003DMG400015556, PGSC0003DMG400032567, PGSC0003DMG400029735, PGSC0003DMG400012703, PGSC0003DMG400009947,
PGSC0003DMG400007279, PGSC0003DMG400044830, PGSC0003DMG400021418, PGSC0003DMG400039820, PGSC0003DMG400035146, PGSC0003DMG400024111, PGSC0003DMG400019123, PGSC0003DMG400031154, PGSC0003DMG400011601, PGSC0003DMG400003877, PGSC0003DMG402014864, PGSC0003DMG400025787, PGSC0003DMG400038891, PGSC0003DMG400019612, PGSC0003DMG400034940, PGSC0003DMG400024810, PGSC0003DMG400000409, PGSC0003DMG400004599, PGSC0003DMG400006793, PGSC0003DMG400024482, PGSC0003DMG400001965, PGSC0003DMG400011542, PGSC0003DMG400009808, PGSC0003DMG400016367, PGSC0003DMG400042623,
PGSC0003DMG400014379, PGSC0003DMG400031789, PGSC0003DMG400031150, PGSC0003DMG400045452, PGSC0003DMG400011088, PGSC0003DMG400046712, PGSC0003DMG400022173, PGSC0003DMG402028532, PGSC0003DMG400047048, PGSC0003DMG400043858, PGSC0003DMG400007174, PGSC0003DMG401000083, PGSC0003DMG400010559, PGSC0003DMG400023353, PGSC0003DMG400041616, PGSC0003DMG400003868, DFR, PGSC0003DMG400027130, PGSC0003DMG400022829, PGSC0003DMG400000867, PGSC0003DMG400011412, PGSC0003DMG400008712, PGSC0003DMG400007081, PGSC0003DMG400006991, PGSC0003DMG400035582,
PGSC0003DMG400013096, PGSC0003DMG400016189, PGSC0003DMG400017604, PGSC0003DMG400008112, PGSC0003DMG400017957, PGSC0003DMG400034683, PGSC0003DMG400037577, PGSC0003DMG400014368, PGSC0003DMG400018339, PGSC0003DMG400019143, PGSC0003DMG400001736, PGSC0003DMG400016400, PGSC0003DMG400001445, PGSC0003DMG400035907, PGSC0003DMG400035961, PGSC0003DMG400034843, PGSC0003DMG400008166, PGSC0003DMG401019226, PGSC0003DMG400034951, PGSC0003DMG400014505, PGSC0003DMG402010991, PGSC0003DMG400003000, PGSC0003DMG400023636, PGSC0003DMG400038942, PGSC0003DMG400037524,
PGSC0003DMG400023689, PGSC0003DMG400010037, PGSC0003DMG400002575, PGSC0003DMG400026125, PGSC0003DMG400003129, PGSC0003DMG400035599, PGSC0003DMG400002723, PGSC0003DMG400001765, AMYA1, PGSC0003DMG400024799, PGSC0003DMG400035162, PGSC0003DMG400005867, PGSC0003DMG400009658, PGSC0003DMG400016932, PGSC0003DMG402021239, PGSC0003DMG400038621, PGSC0003DMG400013449, PGSC0003DMG402027133, PGSC0003DMG401011006, PGSC0003DMG400011216, PGSC0003DMG401024480, PGSC0003DMG400021540, PGSC0003DMG400038615, PGSC0003DMG400029644, PGSC0003DMG400013548,
PGSC0003DMG400015182, PGSC0003DMG400014130, PGSC0003DMG402009228, PGSC0003DMG400017751, PGSC0003DMG400030357, PGSC0003DMG400044848, PGSC0003DMG400018235, PGSC0003DMG400037765, PGSC0003DMG400017691, PGSC0003DMG400038806, PGSC0003DMG400018820, PGSC0003DMG400034322, PGSC0003DMG400018569, PGSC0003DMG401017754, PGSC0003DMG400009957, PGSC0003DMG400002690, PGSC0003DMG400022639, PGSC0003DMG400025781, PGSC0003DMG400027588, PGSC0003DMG400037037, PGSC0003DMG400041164, PGSC0003DMG400046215, PGSC0003DMG400047053, PGSC0003DMG400039116, PGSC0003DMG400016305,
PGSC0003DMG400003277, PGSC0003DMG402028118, PGSC0003DMG400009987, PGSC0003DMG400005757, PGSC0003DMG400040823, PGSC0003DMG400021743, PGSC0003DMG400005935, PGSC0003DMG402011998, PGSC0003DMG400008060, PGSC0003DMG400003905, PGSC0003DMG400024339, PGSC0003DMG400018055, PGSC0003DMG400015582, PGSC0003DMG400022178, PGSC0003DMG402026407, PGSC0003DMG400026401, PGSC0003DMG402020715, PGSC0003DMG400038656, PGSC0003DMG401004726, PGSC0003DMG400013468, PGSC0003DMG400037590, SAP3, PGSC0003DMG400034588, PGSC0003DMG401009863, PGSC0003DMG400038976,
PGSC0003DMG402028829, PGSC0003DMG400025782, PGSC0003DMG400028384, PGSC0003DMG400042939, PGSC0003DMG400008676, PGSC0003DMG400014395, PGSC0003DMG400028969, PGSC0003DMG400043194, PGSC0003DMG400024335, PGSC0003DMG400002149, PGSC0003DMG400034812, PGSC0003DMG400010426, PGSC0003DMG400026173, PGSC0003DMG400030571, PGSC0003DMG400008689, PGSC0003DMG400043953, PGSC0003DMG402024469, PGSC0003DMG400039345, PGSC0003DMG400039861, PGSC0003DMG400025154, PGSC0003DMG400045918, PGSC0003DMG400023599, PGSC0003DMG400004746, PGSC0003DMG400009499, PGSC0003DMG400021135,
PGSC0003DMG400004243, PGSC0003DMG401014601, PGSC0003DMG400022406, PGSC0003DMG400001464, PGSC0003DMG400045450, PGSC0003DMG400004885, PGSC0003DMG400026717, PGSC0003DMG400045592, PGSC0003DMG400034904, PGSC0003DMG400028441, PGSC0003DMG401025057, PGSC0003DMG400018428, PGSC0003DMG400006171, PGSC0003DMG401013914, PGSC0003DMG400038160, PGSC0003DMG400037690, PGSC0003DMG400000728, PGSC0003DMG400034809, PGSC0003DMG400035690, PGSC0003DMG400011644, PGSC0003DMG400034509, PGSC0003DMG400039687, PGSC0003DMG400033639, PGSC0003DMG400028771, PGSC0003DMG400044745,
PGSC0003DMG400017422, PGSC0003DMG400015379, PGSC0003DMG400013459, PGSC0003DMG400004807, PGSC0003DMG400045585, PGSC0003DMG400038271, PGSC0003DMG400002955, PGSC0003DMG401021193, PGSC0003DMG400002483, PGSC0003DMG401010449, PGSC0003DMG400038845, PGSC0003DMG400022695, NAC2, PGSC0003DMG400035451, PGSC0003DMG400014875, PGSC0003DMG400014873, PGSC0003DMG402027917, PGSC0003DMG400033687, PGSC0003DMG400010573, PGSC0003DMG400017009, PGSC0003DMG400005488, PGSC0003DMG400011840, PGSC0003DMG400016008, PGSC0003DMG400024980, PGSC0003DMG400029547,
PGSC0003DMG400027667, PGSC0003DMG401024557, PGSC0003DMG400028139, PGSC0003DMG400017561, PGSC0003DMG401027085, PGSC0003DMG400036051, PGSC0003DMG400022710, PGSC0003DMG400024495, PGSC0003DMG402024163, PGSC0003DMG400007250, PGSC0003DMG400027253, PGSC0003DMG400025215, PGSC0003DMG400015303, PGSC0003DMG400003601, PGSC0003DMG400013340, PGSC0003DMG400020346, PGSC0003DMG400022248, PGSC0003DMG400045996, PGSC0003DMG400017535, PGSC0003DMG400024687, PGSC0003DMG400044961, PGSC0003DMG400028491, PGSC0003DMG400015236, PGSC0003DMG400038477, PGSC0003DMG400012489,
PGSC0003DMG400008940, PGSC0003DMG400031092, PGSC0003DMG400012448, PGSC0003DMG402000111, PGSC0003DMG402002548, PGSC0003DMG400008158, PGSC0003DMG400029704, PGSC0003DMG400039759, PGSC0003DMG400030614, PGSC0003DMG400012722, PGSC0003DMG400025528, PGSC0003DMG400002447, PGSC0003DMG400010228, PGSC0003DMG400019361, PGSC0003DMG400021302, PGSC0003DMG400044408, PGSC0003DMG400041127, PGSC0003DMG400028795, PGSC0003DMG400043235, PGSC0003DMG402019086, PGSC0003DMG400015642, PGSC0003DMG400021815, PGSC0003DMG400021189, PGSC0003DMG400040199, PGSC0003DMG400004538,
PGSC0003DMG400003365, PGSC0003DMG400046842, PGSC0003DMG400040969, PGSC0003DMG400042533, PGSC0003DMG400030435, PGSC0003DMG400039042, PGSC0003DMG400005646, PGSC0003DMG400007196, PGSC0003DMG400044248, PGSC0003DMG401016399, PGSC0003DMG400020760, PGSC0003DMG400002118, PGSC0003DMG400020209, PGSC0003DMG400027457, PGSC0003DMG400004204, PGSC0003DMG402019957, PGSC0003DMG400003954, PGSC0003DMG400002819, PGSC0003DMG400032155, PGSC0003DMG400035120, PGSC0003DMG400046824, PGSC0003DMG400004373, PGSC0003DMG400029194, PGSC0003DMG400041405, PGSC0003DMG400039682,
PGSC0003DMG400044473, PGSC0003DMG400038488, PGSC0003DMG400007581, PGSC0003DMG400016501, PGSC0003DMG400044874, PGSC0003DMG400045794, PGSC0003DMG400042489, PGSC0003DMG400030544, PGSC0003DMG400043837, PGSC0003DMG400007032, PGSC0003DMG400015280, PGSC0003DMG400037347, PGSC0003DMG400011311, PGSC0003DMG400021175, PGSC0003DMG400037669, PGSC0003DMG400014996, PGSC0003DMG400021099, PGSC0003DMG400028064, PGSC0003DMG400011703, PGSC0003DMG402000790, PGSC0003DMG400022269, PGSC0003DMG400038465, PGSC0003DMG400012319, PGSC0003DMG400017949, PGSC0003DMG400001802,
PGSC0003DMG400029814, PGSC0003DMG401006074, PGSC0003DMG400007442, PGSC0003DMG400028511, PGSC0003DMG400006042, PGSC0003DMG400019621, PGSC0003DMG400035352, PGSC0003DMG403005999, PGSC0003DMG400038931, PGSC0003DMG400005187, PGSC0003DMG400015374, PGSC0003DMG400024689, PGSC0003DMG400004285, PGSC0003DMG400006185, PGSC0003DMG400012876, PGSC0003DMG400044434, PGSC0003DMG400037005, PGSC0003DMG400044295, PGSC0003DMG400010833, PGSC0003DMG400026987, PGSC0003DMG400043067, PGSC0003DMG400024475, PGSC0003DMG400000398, PGSC0003DMG400018950, PGSC0003DMG400012809,
PGSC0003DMG400002360, PGSC0003DMG400043861, PGSC0003DMG400039890, PGSC0003DMG400005293, PGSC0003DMG400036509, PGSC0003DMG401014833, PGSC0003DMG400022216, PGSC0003DMG400026238, PGSC0003DMG400022190, PGSC0003DMG400000085, PGSC0003DMG400022988, PGSC0003DMG400010728, PGSC0003DMG400012282, PGSC0003DMG400023485, PGSC0003DMG400042818, PGSC0003DMG401005999, PGSC0003DMG400046922, PGSC0003DMG400015373, PGSC0003DMG400021003, PGSC0003DMG400023272, PGSC0003DMG400036868, PGSC0003DMG400011025, PGSC0003DMG400000364, PGSC0003DMG400013036, PGSC0003DMG400026081,
PGSC0003DMG400018094, PGSC0003DMG400000116, PGSC0003DMG400016124, PGSC0003DMG400031232, PGSC0003DMG400007383, PGSC0003DMG400007090, PGSC0003DMG400040924, PGSC0003DMG400046280, PGSC0003DMG400024062, PGSC0003DMG401001316, PGSC0003DMG400001105, PGSC0003DMG400011231, PGSC0003DMG400026325, PGSC0003DMG400040219, PGSC0003DMG400005969, PGSC0003DMG400017491, PGSC0003DMG400045555, PGSC0003DMG400004819, PGSC0003DMG400034770, PGSC0003DMG400013716, PGSC0003DMG402027166, PGSC0003DMG400000150, PGSC0003DMG400035743, PGSC0003DMG401024806, PGSC0003DMG400018100,
PGSC0003DMG400008411, PGSC0003DMG400041937, PGSC0003DMG400037089, PGSC0003DMG400029407, PGSC0003DMG400008575, PGSC0003DMG400029154, PGSC0003DMG400021520, PGSC0003DMG400011710, PGSC0003DMG400026552, PGSC0003DMG400038193, PGSC0003DMG400035435, PGSC0003DMG400021140, PGSC0003DMG400007817, PGSC0003DMG400009352, PGSC0003DMG400023160, PGSC0003DMG400021768, PGSC0003DMG400042128, PGSC0003DMG400003999, PGSC0003DMG400018967, PGSC0003DMG400009907, PGSC0003DMG400018418, PGSC0003DMG400040917, PGSC0003DMG400036138, PGSC0003DMG400043229, PGSC0003DMG400038826,
PGSC0003DMG400023240, PGSC0003DMG400019582, PGSC0003DMG400045947, PGSC0003DMG400015051, PGSC0003DMG400021626, PGSC0003DMG400018251, PGSC0003DMG400040704, PGSC0003DMG400046347, PGSC0003DMG400026963, PGSC0003DMG400030052, PGSC0003DMG401018896, PGSC0003DMG400039107, PGSC0003DMG400005854, PGSC0003DMG400006040, PGSC0003DMG400042303, PGSC0003DMG400001117, PGSC0003DMG400043424, PGSC0003DMG400016825, PGSC0003DMG400043705, PGSC0003DMG400039665, PGSC0003DMG400044077, PGSC0003DMG400023908, PGSC0003DMG400020488, PGSC0003DMG400024840, PGSC0003DMG400015731,
PGSC0003DMG402013876, PGSC0003DMG400039369, PGSC0003DMG400020546, PGSC0003DMG400020936, PGSC0003DMG400031284, PGSC0003DMG400009014, PGSC0003DMG400009350, PGSC0003DMG400038304, PGSC0003DMG400028073, PGSC0003DMG400047256, PGSC0003DMG400000161, PGSC0003DMG401016407, PGSC0003DMG400017580, PGSC0003DMG400010179, PGSC0003DMG400026567, PGSC0003DMG400042637, PGSC0003DMG400027189, PGSC0003DMG400023164, PGSC0003DMG400011248, PGSC0003DMG400029787, PGSC0003DMG400036650, PGSC0003DMG400009081, PGSC0003DMG400016866, PGSC0003DMG400042069

Regulon: PGSC0003DMG400040046 targets
